Organism: Testicularia cyperi. Proteins placed by automatic annotation (unreviewed entries).

Member: phosphatidylethanolamine N-methyltransferase (EC 2.1.1.17). Genes: BCV70DRAFT_200549 (A0A317XMW7)
  a 1,2-diacyl-sn-glycero-3-phosphoethanolamine + S-adenosyl-L-methionine = a 1,2-diacyl-sn-glycero-3-phospho-N-methylethanolamine + S-adenosyl-L-homocysteine + H(+) [RHEA:11164]
Member: phosphatidyl-N-methylethanolamine N-methyltransferase (EC 2.1.1.71). Genes: BCV70DRAFT_54179 (A0A317XVP7)
  a 1,2-diacyl-sn-glycero-3-phospho-N-methylethanolamine + S-adenosyl-L-methionine = a 1,2-diacyl-sn-glycero-3-phospho-N,N-dimethylethanolamine + S-adenosyl-L-homocysteine + H(+) [RHEA:32735]
  a 1,2-diacyl-sn-glycero-3-phospho-N,N-dimethylethanolamine + S-adenosyl-L-methionine = a 1,2-diacyl-sn-glycero-3-phosphocholine + S-adenosyl-L-homocysteine + H(+) [RHEA:32739]
Other members. Genes: BCV70DRAFT_214052 (A0A317XW38)

Pathway: phosphatidylcholine biosynthesis (phospholipid metabolism) in Testicularia cyperi.
